Organism: Ascochyta lentis. Proteins placed by automatic annotation (unreviewed entries).

Other members. Genes: EKO04_011023 (A0A8H7IU58), EKO04_003055 (A0A8H7J7U7), EKO04_002304 (A0A8H7JAV2), EKO04_009567 (A0A8H7MEW7)

Pathway: cellulose degradation (glycan metabolism) in Ascochyta lentis.
